Carbon fixation in photosynthetic organisms - Virgibacillus halodenitrificans
KEGG pathway vhl00710
Organism: Virgibacillus halodenitrificans (Prokaryotes > Bacteria > Bacilli > Virgibacillus)
Derived from the reference map by orthology, which does not show that the pathway is active here.
Class: Metabolism > Energy metabolism

CAM (Crassulacean acid metabolism), dark (module M00168, complete in this genome):
1) Phosphoenolpyruvate + CO2 => Oxaloacetate. Orthophosphate + Oxaloacetate <=> H2O + Phosphoenolpyruvate + CO2 (R00345, EC 4.1.1.31). Catalysed by phosphoenolpyruvate carboxylase: BME96_18445.
2) Oxaloacetate => (S)-Malate. (S)-Malate + NAD+ <=> Oxaloacetate + NADH + H+ (R00342, EC 1.1.1.37). Catalysed by malate dehydrogenase: BME96_07625.

Reductive pentose phosphate cycle (Calvin cycle) (module M00165, partly present):
1) CO2 + D-Ribulose 1,5-bisphosphate => 3-Phospho-D-glycerate. Reaction R00024. No gene is listed for this step.
2) 3-Phospho-D-glycerate => 3-Phospho-D-glyceroyl phosphate. ATP + 3-Phospho-D-glycerate <=> ADP + 3-Phospho-D-glyceroyl phosphate (R01512, EC 2.7.2.3). Catalysed by phosphoglycerate kinase: BME96_13170.
3) 3-Phospho-D-glyceroyl phosphate => D-Glyceraldehyde 3-phosphate. D-Glyceraldehyde 3-phosphate + Orthophosphate + NAD+ <=> 3-Phospho-D-glyceroyl phosphate + NADH + H+ (R01061, EC 1.2.1.12, 1.2.1.59). Catalysed by glyceraldehyde 3-phosphate dehydrogenase (phosphorylating): BME96_13175; glyceraldehyde-3-phosphate dehydrogenase (NAD(P)+) (phosphorylating): BME96_07660. Alternatively: D-Glyceraldehyde 3-phosphate + Orthophosphate + NADP+ <=> 3-Phospho-D-glyceroyl phosphate + NADPH + H+ (R01063, EC 1.2.1.59). Catalysed by glyceraldehyde-3-phosphate dehydrogenase (NAD(P)+) (phosphorylating): BME96_07660.
4) D-Glyceraldehyde 3-phosphate <=> Glycerone phosphate (R01015, EC 5.3.1.1). Catalysed by triosephosphate isomerase (TIM): BME96_13165.
5) D-Glyceraldehyde 3-phosphate + Glycerone phosphate => D-Fructose 1,6-bisphosphate. D-Fructose 1,6-bisphosphate <=> Glycerone phosphate + D-Glyceraldehyde 3-phosphate (R01068, EC 4.1.2.13). Catalysed by fructose-bisphosphate aldolase, class I: BME96_06430; fructose-bisphosphate aldolase, class II: BME96_16920.
6) D-Fructose 1,6-bisphosphate => D-Fructose 6-phosphate. D-Fructose 1,6-bisphosphate + H2O <=> D-Fructose 6-phosphate + Orthophosphate (R00762, EC 3.1.3.11). Catalysed by fructose-1,6-bisphosphatase III: BME96_03420.
7) D-Fructose 6-phosphate + D-Glyceraldehyde 3-phosphate <=> D-Erythrose 4-phosphate + D-Xylulose 5-phosphate (R01067, EC 2.2.1.1). Catalysed by transketolase: BME96_10285.
8) D-Erythrose 4-phosphate + Glycerone phosphate => Sedoheptulose 1,7-bisphosphate. Sedoheptulose 1,7-bisphosphate <=> Glycerone phosphate + D-Erythrose 4-phosphate (R01829, EC 4.1.2.13). Catalysed by fructose-bisphosphate aldolase, class I: BME96_06430; fructose-bisphosphate aldolase, class II: BME96_16920.
9) From the product of step 7: D-Erythrose 4-phosphate + D-Fructose 6-phosphate => Sedoheptulose 7-phosphate + D-Glyceraldehyde 3-phosphate. Sedoheptulose 7-phosphate + D-Glyceraldehyde 3-phosphate <=> D-Erythrose 4-phosphate + D-Fructose 6-phosphate (R08575, EC 2.2.1.2). Catalysed by transaldolase: BME96_16915.
10) From the product of step 8: Sedoheptulose 1,7-bisphosphate => Sedoheptulose 7-phosphate. Reaction R01845. No gene is listed for this step.
11) Sedoheptulose 7-phosphate + D-Glyceraldehyde 3-phosphate <=> D-Ribose 5-phosphate + D-Xylulose 5-phosphate (R01641, EC 2.2.1.1). Catalysed by transketolase: BME96_10285.
12) D-Ribose 5-phosphate <=> D-Ribulose 5-phosphate (R01056, EC 5.3.1.6). Catalysed by ribose 5-phosphate isomerase A: BME96_13930; ribose 5-phosphate isomerase B: BME96_16840.
13) From the product of step 11: D-Xylulose 5-phosphate => D-Ribulose 5-phosphate. D-Ribulose 5-phosphate <=> D-Xylulose 5-phosphate (R01529, EC 5.1.3.1). Catalysed by ribulose-phosphate 3-epimerase: BME96_10990.
14) D-Ribulose 5-phosphate => D-Ribulose 1,5-bisphosphate. Reaction R01523. No gene is listed for this step.

Further reactions:
* Oxaloacetate => Phosphoenolpyruvate. ATP + Oxaloacetate <=> ADP + Phosphoenolpyruvate + CO2 (R00341, EC 4.1.1.49). Catalysed by phosphoenolpyruvate carboxykinase (ATP): BME96_12100.

Modules complete in this genome:
* CAM (Crassulacean acid metabolism), dark (M00168)
